Generic Transcription Pathway

Organism: Dictyostelium discoideum
Source: Reactome R-DDI-212436; GO: regulation of transcription initiation by RNA polymerase II (GO:0060260)

Inferred computationally, by protein orthology, from the curated human pathway; names of forms and residue numbers follow that pathway's proteins.

Part of: RNA Polymerase II Transcription
Contains the pathways:
- Transcriptional Regulation by TP53
- Nuclear Receptor transcription pathway
- Transcriptional Regulation by E2F6

References, PMID: 12023297, 15175151, 16751179, 16921404, 11395415, 15896744, 16429119, 15680973, 10235266, 11861166, 14986688, 14744435, 15690163, 15680972, 16719718

Members (sub-pathways included) (105): DDB_G0267588, DDB_G0268678, DDB_G0269778, DDB_G0271690, DDB_G0272056, DDB_G0272440, DDB_G0272638, DDB_G0274833, DDB_G0275005, DDB_G0277611, DDB_G0278963, DDB_G0279427, DDB_G0279719, DDB_G0280143, DDB_G0280377, DDB_G0280527, DDB_G0281363, DDB_G0283567, DDB_G0284195, DDB_G0284217, DDB_G0284577, DDB_G0285095, DDB_G0285269, DDB_G0286115, DDB_G0286481, DDB_G0287279, DDB_G0287727, DDB_G0288795, DDB_G0291948, DDB_G0292160, DDB_G0292190, DG1040, E2F, PIPkinA, PLK, atr1, btg, casK, cdc25, cdk7, cdk9-2, cnot11, csnk2b, cycH, cycK, dyrk2, fhkD, fttB, g6pd-1, gpi, gsr, gtf2f1, gtf2f2, gtf2h1, gtf2h2, gtf2h3, gtf2h4, gtf2h5, lrrA, lst8, mapbpip, mnat1, mrkB, nek1, nek3, nek4, pdkA, piaA, pinA, pkbA, polr2a, polr2b, polr2c, polr2d, polr2e, polr2f, polr2g, polr2h, polr2j, polr2k, polr2l, prdx4, prkab, prkag, rabggta, rabggtb, ragA, ragC, raptor, repB, repD, rheb, ripA, rpb9, rpkA, slmo, snfA, spt16, spt4, spt5, ssrp1, tcea1, tceb1, tfdp2, tor